chorismate biosynthesis from 3-dehydroquinate

Organism: Micromonas pusilla CCMP1545
Source: MpusillaCyc enzyme list, placed on PMN pathways by enzyme name (computationally predicted pathway/genome database)

Reactions in order:
1. 3-dehydroquinate => H2O + 3-dehydroshikimate (EC 4.2.1.10; 3-DEHYDROQUINATE-DEHYDRATASE-RXN)
   no enzyme is linked to this step in the database
2. H+ + 3-dehydroshikimate + NADPH => shikimate + NADP+ (EC 1.1.1.25; SHIKIMATE-5-DEHYDROGENASE-RXN)
   enzyme: shikimate dehydrogenase, encoded by PM.1_112
3. shikimate + ATP => H+ + shikimate 3-phosphate + ADP (EC 2.7.1.71; SHIKIMATE-KINASE-RXN)
   enzyme: shikimate kinase, encoded by E_GW1.16.617.1, MICPUC2.GW1.15.312.1
4. shikimate 3-phosphate + phosphoenolpyruvate => 5-enolpyruvoyl-shikimate 3-phosphate + phosphate (EC 2.5.1.19; 2.5.1.19-RXN)
   enzyme: 3-phosphoshikimate 1-carboxyvinyltransferase, encoded by PM.7_60
5. 5-enolpyruvoyl-shikimate 3-phosphate => phosphate + chorismate (EC 4.2.3.5; CHORISMATE-SYNTHASE-RXN)
   enzyme: chorismate synthase, encoded by GENEWISE1PLUS.C_3_T40090

Genes (5): PM.1_112, E_GW1.16.617.1, MICPUC2.GW1.15.312.1, PM.7_60, GENEWISE1PLUS.C_3_T40090

Identifier: PWY-6163
Pathway class: Chorismate Biosynthesis
Part of: chorismate biosynthesis I
Linked pathways: 3-dehydroquinate -> 3-dehydroquinate biosynthesis I
Evidence in the reference record: experimental

Summary (from the reference record of this pathway):
Background In this pathway chorismate is synthesized from 3-dehydroquinate. The pathway is found in prokaryotes (both bacteria and archaea) and several eukaryotes, including ascomycete fungi, apicomplexans, plants and algae [PMID 16963634]. However, it's starting point, 3-dehydroquinate, can be synthesized in different routes. In most microorganisms it is synthesized from D-erythrose 4-phosphate (see 3-dehydroquinate biosynthesis I), but the methanogens of the Euryarchaeota phylum utilize an alternative route [PMID 15182204] (see 3-dehydroquinate biosynthesis II (archaea)). Chorismate is an intermediate in the synthesis of the three aromatic amino acids: L-phenylalanine, L-tyrosine and L-tryptophan. These amino acids serve as substrates in other pathways for secondary metabolites such as alkaloids, flavonoids, lignin, coumarin, indole derivatives and other phenolic compounds [PMID 22296303]. Shikimate is an important intermediate in the chorismate biosynthetic pathway. It was first isolated from Japanese star anise. Shikimate is used for the production of some antiviral drugs used to halt the spread of the flu virus, but as a biosynthetic intermediate, it is usually not found in high concentrations in organisms. Shikimate can be easily harvested from the needles of several species of pine trees, and biosynthetic pathways in Escherichia coli have been enhanced to obtain sufficient amounts of the metabolite for commercial use. About this Pathway 3-deoxy-d-arabino-heptulosonate 7-phosphate synthase (DAHP synthase) catalyzes the condensation of phosphoenolpyruvate and D-erythrose 4-phosphate to form 3-deoxy-D-arabino-heptulosonate 7-phosphate (DAHP). It is a crucial enzyme that controls flux through the chorismate pathway in plants [PMID 22296303]. Three different isoforms of the enzyme encoded by aroF, aroG and aroH are expressed in Escherichia coli and these enzymes are subject to feedback inhibition by the aromatic amino acids produced [PMID 4884590]. 3-dehydroquinate synthase catalyzes the transformation of DAHP to 3-dehydroquinate (DHQ). While this reaction requires NAD as a cofactor, there is no net use of NAD as the reaction regenerates it. 3-dehydroquinate dehydratase hydrolyzes DHQ to 3-dehydroshikimate which is subsequently reduced to shikimate by shikimate dehydrogenase. Shikimate kinase catalyzes the fifth reaction in chorismate biosynthesis. The kinase forms a complex with the bifunctional DAHP synthase-chorismate mutase enzyme. The complex may serve as a regulatory unit [PMID 170268]. 5-enolpyruvoylshikimate-3-phosphate synthase catalyzes the penultimate step in chorismate biosynthesis. The synthase is activated by ammonium ions and exhibits allosteric behavior. Glyphosate (N-phosphonomethyl glycine) acts as a competitive inhibitor with respect to PEP and as a partial uncompetitive inhibitor with respect to shikimate 3-P [PMID 3111378, 7744055, 7589547]. Chorismate synthase acts in the shikimate pathway. It catalyses the conversion of 5-enolpyruvylshikimate 3-phosphate into chorismate, the key branch-point intermediate in aromatic biosynthesis.
